# Ubiquinone and other terpenoid-quinone biosynthesis - Vagococcus penaei
KEGG pathway vpi00130
Organism: Vagococcus penaei (Prokaryotes > Bacteria > Bacilli > Vagococcus)
Projected from a reference pathway through KEGG orthologs, so not all of it need apply to this organism.
Class: Metabolism > Metabolism of cofactors and vitamins

Ubiquinone (UQ), also called coenzyme Q, and plastoquinone (PQ) are electron carriers in oxidative phosphorylation and photosynthesis, respectively. The quinoid nucleus of ubiquinone is derived from the shikimate pathway; 4-hydroxybenzoate is directly formed from chorismate in bacteria, while it can be formed from either chorismate or tyrosine in yeast. The following biosynthesis of terpenoid moiety involves reactions of prenylation, decarboxylation, and three hydroxylations alternating with three methylations. The order of these reactions are somewhat different between bacteria and yeast. Phylloquinone (vitamin K1), menaquinone (vitamin K2), and tocopherol (vitamin E) are fat-soluble vitamins. Phylloquinone is a compound present in all photosynthetic plants serving as a cofactor for photosystem I-mediated electron transport. Menaquinone is an obligatory component of the electron-transfer pathway in bacteria.

## Menaquinone biosynthesis, chorismate (+ polyprenyl-PP) => menaquinol (module M00116, partly present)
1) Chorismate <=> Isochorismate (R01717, EC 5.4.4.2). Catalysed by menaquinone-specific isochorismate synthase: BW732_05300.
2) Isochorismate => 2-Succinyl-5-enolpyruvyl-6-hydroxy-3-cyclohexene-1-carboxylate. Isochorismate + 2-Oxoglutarate <=> 2-Succinyl-5-enolpyruvyl-6-hydroxy-3-cyclohexene-1-carboxylate + CO2 (R08165, EC 2.2.1.9). Catalysed by 2-succinyl-5-enolpyruvyl-6-hydroxy-3-cyclohexene-1-carboxylate synthase: BW732_05295.
3) 2-Succinyl-5-enolpyruvyl-6-hydroxy-3-cyclohexene-1-carboxylate => (1R,6R)-6-Hydroxy-2-succinylcyclohexa-2,4-diene-1-carboxylate. 2-Succinyl-5-enolpyruvyl-6-hydroxy-3-cyclohexene-1-carboxylate <=> (1R,6R)-6-Hydroxy-2-succinylcyclohexa-2,4-diene-1-carboxylate + Pyruvate (R08166, EC 4.2.99.20). Catalysed by 2-succinyl-6-hydroxy-2,4-cyclohexadiene-1-carboxylate synthase: BW732_05290.
4) (1R,6R)-6-Hydroxy-2-succinylcyclohexa-2,4-diene-1-carboxylate => 2-Succinylbenzoate. 2-Succinylbenzoate + H2O <=> (1R,6R)-6-Hydroxy-2-succinylcyclohexa-2,4-diene-1-carboxylate (R04031, EC 4.2.1.113). Catalysed by o-succinylbenzoate synthase: BW732_05285.
5) 2-Succinylbenzoate => 2-Succinylbenzoyl-CoA. ATP + 2-Succinylbenzoate + CoA <=> AMP + Diphosphate + 2-Succinylbenzoyl-CoA (R04030, EC 6.2.1.26). Catalysed by o-succinylbenzoate---CoA ligase: BW732_05305.
6) 2-Succinylbenzoyl-CoA <=> 1,4-Dihydroxy-2-naphthoyl-CoA. 2-Succinylbenzoyl-CoA <=> 1,4-Dihydroxy-2-naphthoyl-CoA + H2O (R07263, EC 4.1.3.36). Catalysed by naphthoate synthase: BW732_05310.
7) 1,4-Dihydroxy-2-naphthoyl-CoA => 1,4-Dihydroxy-2-naphthoate. 1,4-Dihydroxy-2-naphthoyl-CoA + H2O <=> 1,4-Dihydroxy-2-naphthoate + CoA (R07262, EC 3.1.2.28). Catalysed by 1,4-dihydroxy-2-naphthoyl-CoA hydrolase: BW732_05315.
8) 1,4-Dihydroxy-2-naphthoate + all-trans-Polyprenyl diphosphate => Demethylmenaquinol. all-trans-Polyprenyl diphosphate + 1,4-Dihydroxy-2-naphthoate <=> Demethylmenaquinol + Diphosphate + CO2 (R10757, EC 2.5.1.74). Catalysed by 1,4-dihydroxy-2-naphthoate polyprenyltransferase: BW732_04300, BW732_06555.
9) Demethylmenaquinol => Menaquinol. Reaction R09736. No gene is listed for this step.

## Further reactions
Phylloquinone => Phylloquinol. Phylloquinone + NADH + H+ <=> Phylloquinol + NAD+ (R03816, EC 1.6.5.2). Catalysed by NAD(P)H dehydrogenase (quinone): BW732_10850.
Menaquinone => Menaquinol. Menaquinone + H+ + NADH <=> Menaquinol + NAD+ (R02964, EC 1.6.5.2). Catalysed by NAD(P)H dehydrogenase (quinone): BW732_10850.

## Compounds on the reference map, across all species
L-Tyrosine; 4-Hydroxybenzoate; p-Coumaroyl-CoA; Chorismate; Geranyl diphosphate; Geranylgeranyl diphosphate; Ubiquinol; trans-Cinnamate; Homogentisate; 4-Coumarate; Menaquinone; Isochorismate; 3-(4-Hydroxyphenyl)pyruvate; Phylloquinone; alpha-Tocopherol; gamma-Tocopherol; 2-Succinylbenzoate; 4-Hydroxybenzoyl-CoA; 2-Succinylbenzoyl-CoA; Phylloquinol; 1,4-Dihydroxy-2-naphthoate; (R)-3-(4-Hydroxyphenyl)lactate; 4-(beta-D-Glucosyloxy)benzoate; all-trans-Nonaprenyl diphosphate; Phytyl diphosphate; 2-Polyprenylphenol; (1R,6R)-6-Hydroxy-2-succinylcyclohexa-2,4-diene-1-carboxylate; Menaquinol; all-trans-Polyprenyl diphosphate; 4-Hydroxy-3-polyprenylbenzoate; Vitamin K1 epoxide; Spirodilactone; Geranylhydroquinone; 2-Phytyl-1,4-naphthoquinone; delta-Tocopherol; beta-Tocopherol; alpha-Tocotrienol; beta-Tocotrienol; gamma-Tocotrienol; delta-Tocotrienol; 1,4-Dihydroxy-2-naphthoyl-CoA; 2-Methyl-6-phytylquinol; 2,3-Dimethyl-5-phytylquinol; 2-Succinyl-5-enolpyruvyl-6-hydroxy-3-cyclohexene-1-carboxylate; Plastoquinol-9; Futalosine; Dehypoxanthine futalosine; Cyclic dehypoxanthine futalosine; 1,4-Dihydroxy-6-naphthoate; Shikonin; 2-Polyprenyl-6-hydroxyphenol; 2-Polyprenyl-6-methoxyphenol; 3,4-Dihydroxy-5-polyprenylbenzoate; 3-Methoxy-4-hydroxy-5-polyprenylbenzoate; 2-Methyl-6-solanyl-1,4-benzoquinol; Geranyl-hydroxybenzoate; 3''-Hydroxy-geranylhydroquinone; Deoxyshikonin; Dihydroechinofuran; Dihydroshikonofuran; Demethylmenaquinol; 2-Methoxy-6-all-trans-polyprenyl-1,4-benzoquinol; 5-Methoxy-2-methyl-3-(all-trans-polyprenyl)benzene-1,4-diol; 2,3-Epoxymenaquinone; 6-Geranylgeranyl-2-methylbenzene-1,4-diol; 6-Geranylgeranyl-2,3-dimethylbenzene-1,4-diol; 3-[(1-Carboxyvinyl)oxy]benzoate; 6-Amino-6-deoxyfutalosine; Demethylphylloquinol; 3-Demethylubiquinol; 2-Carboxy-1,4-naphthoquinone

## Related pathways
Oxidative phosphorylation; Phenylalanine, tyrosine and tryptophan biosynthesis; Terpenoid backbone biosynthesis
